A KEGG organism pathway
Organism: Cetorhinus maximus (basking shark)
Genes are placed on KEGG's reference pathway by orthology. The organism may not use every step.
Only part of this genome's gene assignments is listed here.

## Reactions
* (Man)1 (Ser/Thr)1 => (GlcNAc)1 (Man)1 (Ser/Thr)1. UDP-N-acetyl-D-glucosamine + G13027 <=> UDP + G13087 (R11407, EC 2.4.1.312). Catalysed by protein O-mannose beta-1,4-N-acetylglucosaminyltransferase: pomgnt2 (144679454).
* (Man)1 (Ser/Thr)1 => (GlcNAc)1 (Man)1 (Ser/Thr)1. UDP-N-acetyl-D-glucosamine + G13027 <=> UDP + G13026 (R07619, EC 2.4.1.-). Catalysed by beta-1,2-N-acetylglucosaminyltransferase: pomgnt1 (144692340).

Name of this pathway: Mannose type O-glycan biosynthesis - Cetorhinus maximus (basking shark)
KEGG pathway cmam00515
Class: Metabolism > Glycan biosynthesis and metabolism

Biosynthesis of mammalian O-mannosyl glycans is initiated by the transfer of mannose from mannose-P-Dol to serine or threonine residue, followed by extensions with N-acetylglucosamine (GlcNAc) and galactose (Gal) to generate core M1, M2 and M3 glycans. Core M1 and M2 glycans can then be further attached by fucose residues, sialic acid terminals and sulfatded glucuroinc acid terminals. Core M3 glycan is involved in the synthesis of alpha-dystroglycan, a heavily glycosylated protein found in muscle and brain tissues. Core M3 glycan contains a tandem repeat of ribitol 5-phosphate (Rbo5P) and -alpha3-GlcA-beta3-Xyl- repeating structures. Defects of genes encoding core glycans and modified core M3 glycans are associated with various congenital diseases, such as muscular dystrophies caused by reduced O-mannosylation of alpha-dystroglycan in skeletal muscles.
